EMBL GEMs Pontibaca methylaminivorans DSM 21219: Nucleotide Salvage Pathway
Organism: Pontibaca methylaminivorans DSM 21219
78 reactions and 30 genes.
The model file names no subsystems; reactions are grouped by the subsystem or pathway that their identifiers have in BiGG, VMH, KEGG or MetaCyc, so a group may be only a fragment of its pathway.

- 2',3'-Cyclic UMP + H2O → 3'-UMP + H+ in the periplasm. 2',3'-cyclic-nucleotide phosphodiesterase (UMP) (periplasm) (EC 3.1.4.16), encoded by WP_083946281.1.
- 3'-UMP + H2O → Phosphate + Uridine in the periplasm. 3'-nucleotidase (UMP) (periplasm) (EC 3.1.3.6), encoded by WP_083946281.1.
- 2',3'-Cyclic CMP + H2O → 3'-cmp + H+ in the periplasm. 2',3'-cyclic-nucleotide phosphodiesterase (CMP) (periplasm) (EC 3.1.4.16), encoded by WP_083946281.1.
- 3'-cmp + H2O → Cytidine + Phosphate in the periplasm. 3'-nucleotidase (CMP) (periplasm) (EC 3.1.3.6), encoded by WP_083946281.1.
- 2',3'-Cyclic AMP + H2O → 3'-AMP + H+ in the periplasm. 2',3'-cyclic-nucleotide phosphodiesterase (AMP) (periplasm) (EC 3.1.4.16), encoded by WP_083946281.1.
- 3'-AMP + H2O → Adenosine + Phosphate in the periplasm. 3'-nucleotidase (AMP) (periplasm) (EC 3.1.3.6), encoded by WP_083946281.1.
- 2',3'-Cyclic GMP + H2O → 3'-GMP + H+ in the periplasm. 2',3'-cyclic-nucleotide phosphodiesterase (GMP) (periplasm) (EC 3.1.4.16), encoded by WP_083946281.1.
- 3'-GMP + H2O → Guanosine + Phosphate in the periplasm. 3'-nucleotidase (GMP) (periplasm) (EC 3.1.3.6), encoded by WP_083946281.1.
- AMP + ATP ⇌ 2 ADP in the cytosol. Adenylate kinase (EC 2.7.4.3), encoded by WP_076649981.1.
- AMP + GTP ⇌ ADP + GDP in the cytosol. Adentylate kinase (GTP) (EC 2.7.4.4), encoded by WP_076649981.1.
- ATP + H+ + H2O → ITP + Ammonium in the cytosol. ATP amine hydrolysis (spontaneous) (EC 3.5.4.18), spontaneous (no gene).
- AMP + ITP ⇌ ADP + IDP in the cytosol. Adentylate kinase (ITP), encoded by WP_076649981.1.
- H2O + ITP → H+ + IMP + Diphosphate in the cytosol. Nucleoside triphosphate pyrophosphorylase (itp) (EC 3.6.1.8), encoded by WP_076648927.1.
- H2O + IMP → Inosine + Phosphate in the cytosol. 5'-nucleotidase (IMP) (EC 3.1.3.5), encoded by WP_076650002.1.
- ATP + Inosine → ADP + H+ + IMP in the cytosol. Insosine kinase (EC 2.7.1.73), no gene assigned.
- Cytosine + H+ + H2O → Ammonium + Uracil in the cytosol. Cytosine deaminase (EC 3.5.4.1), encoded by WP_076650059.1.
- 5-Phospho-alpha-D-ribose 1-diphosphate + Uracil → Diphosphate + UMP in the cytosol. Uracil phosphoribosyltransferase (EC 2.4.2.9), encoded by WP_076649461.1.
- H2O + UMP → Phosphate + Uridine in the cytosol. 5'-nucleotidase (UMP) (EC 3.1.3.5), encoded by WP_076650002.1 or WP_083946281.1.
- ATP + UMP ⇌ ADP + UDP in the cytosol. UMP kinase (EC 2.7.4.4), encoded by WP_076647123.1 or WP_076647709.1.
- ATP + CMP ⇌ ADP + CDP in the cytosol. Cytidylate kinase (CMP) (EC 2.7.4.25), encoded by WP_076647709.1.
- ATP + CDP ⇌ ADP + CTP in the cytosol. Nucleoside-diphosphate kinase (ATP:CDP) (EC 2.7.4.6), encoded by WP_076649691.1.
- CTP + H2O → CMP + H+ + Diphosphate in the cytosol. Nucleoside triphosphate pyrophosphorylase (ctp) (EC 3.6.1.8), encoded by WP_076648782.1 or WP_076649675.1.
- CDP + Reduced thioredoxin → DCDP + H2O + Oxidized thioredoxin in the cytosol. Ribonucleoside-diphosphate reductase (CDP) (EC 1.17.4.1), encoded by WP_076647092.1 or WP_076647539.1 or WP_076648961.1 or WP_076649633.1.
- ATP + DCMP ⇌ ADP + DCDP in the cytosol. Cytidylate kinase (dCMP) (EC 2.7.4.25), encoded by WP_076647709.1.
- ATP + DCDP ⇌ ADP + DCTP in the cytosol. Nucleoside-diphosphate kinase (ATP:dCDP) (EC 2.7.4.6), encoded by WP_076649691.1.
- DCTP + H2O → DCMP + H+ + Diphosphate in the cytosol. Nucleoside triphosphate pyrophosphorylase (dctp) (EC 3.6.1.65), encoded by WP_076648782.1 or WP_076649675.1.
- DCMP + H2O → Deoxycytidine + Phosphate in the cytosol. 5'-nucleotidase (dCMP) (EC 3.1.3.89), encoded by WP_076650002.1 or WP_083946281.1.
- 2 GTP → 2 Diphosphate + Cyclic diguanosine monophosphate in the cytosol. Diguanylate cyclase, encoded by WP_076646267.1 or WP_076649916.1 or WP_083946059.1 or WP_083946069.1 or WP_083946298.1.
- GTP + H+ + H2O → Ammonium + XTP in the cytosol. GTP amine hydrolysis (spontaneous), spontaneous (no gene).
- H2O + XTP → H+ + Diphosphate + Xanthosine 5'-phosphate in the cytosol. Nucleoside triphosphate pyrophosphorylase (xtp) (EC 3.6.1.66), encoded by WP_076648927.1.
- H2O + Xanthosine 5'-phosphate → Phosphate + Xanthosine in the cytosol. 5'-nucleotidase (XMP) (EC 3.1.3.5), encoded by WP_076650002.1 or WP_083946281.1.
- H2O + 5-Phosphoguanylyl(3->5)guanosine → 2 GMP + H+ in the cytosol. Linear diguanylate phosphodiesterase, no gene assigned.
- ATP + GMP ⇌ ADP + GDP in the cytosol. Guanylate kinase (GMP:ATP) (EC 2.7.4.8), encoded by WP_076647300.1 or WP_076649696.1.
- GMP + H2O → Guanosine + Phosphate in the cytosol. 5'-nucleotidase (GMP) (EC 3.1.3.5), encoded by WP_076650002.1 or WP_083946281.1.
- Guanosine + Phosphate ⇌ Guanine + Alpha-D-Ribose 1-phosphate in the cytosol. Purine-nucleoside phosphorylase (Guanosine) (EC 2.4.2.15), no gene assigned.
- Guanine + H+ + H2O → Ammonium + Xanthine in the cytosol. Guanine deaminase (EC 3.5.4.3), encoded by WP_076650306.1.
- 5-Phospho-alpha-D-ribose 1-diphosphate + Xanthine → Diphosphate + Xanthosine 5'-phosphate in the cytosol. Xanthine phosphoribosyltransferase (EC 2.4.2.8), encoded by WP_076649766.1.
- Guanine + 5-Phospho-alpha-D-ribose 1-diphosphate → GMP + Diphosphate in the cytosol. Guanine phosphoribosyltransferase (EC 2.4.2.8), encoded by WP_076649766.1.
- Deoxyguanosine + Phosphate ⇌ 2-Deoxy-D-ribose 1-phosphate + Guanine in the cytosol. Purine-nucleoside phosphorylase (Deoxyguanosine) (EC 2.4.2.4), no gene assigned.
- Deoxyinosine + Phosphate ⇌ 2-Deoxy-D-ribose 1-phosphate + Hypoxanthine in the cytosol. Purine-nucleoside phosphorylase (Deoxyinosine) (EC 2.4.2.4), no gene assigned.
- Hypoxanthine + 5-Phospho-alpha-D-ribose 1-diphosphate → IMP + Diphosphate in the cytosol. Hypoxanthine phosphoribosyltransferase (Hypoxanthine) (EC 2.4.2.8), encoded by WP_076649766.1.
- Adenosine + Phosphate ⇌ Adenine + Alpha-D-Ribose 1-phosphate in the cytosol. Purine-nucleoside phosphorylase (Adenosine) (EC 2.4.2.1), no gene assigned.
- ATP + GDP ⇌ ADP + GTP in the cytosol. Nucleoside-diphosphate kinase (ATP:GDP) (EC 2.7.4.6), encoded by WP_076649691.1.
- ATP + UDP ⇌ ADP + UTP in the cytosol. Nucleoside-diphosphate kinase (ATP:UDP) (EC 2.7.4.6), encoded by WP_076649691.1.
- H2O + UTP → H+ + Diphosphate + UMP in the cytosol. Nucleoside triphosphate pyrophosphorylase (utp) (EC 3.6.1.8), encoded by WP_076649675.1.
- ATP + H+ + Nicotinate D-ribonucleotide ⇌ Deamino-NAD+ + Diphosphate in the cytosol. Nicotinate-nucleotide adenylyltransferase (EC 2.7.7.18), encoded by WP_076650143.1.
- CMP + H2O → Cytidine + Phosphate in the cytosol. 5'-nucleotidase (CMP) (EC 3.1.3.91), encoded by WP_076650002.1 or WP_083946281.1.
- ATP + Cytidine → ADP + CMP + H+ in the cytosol. ATP:cytidine 5'-phosphotransferase (EC 2.7.1.48), no gene assigned.
- AMP + H2O → Adenosine + Phosphate in the cytosol. 5'-nucleotidase (AMP) (EC 3.1.3.5), encoded by WP_076650002.1 or WP_083946281.1.
- Adenosine + ATP → ADP + AMP + H+ in the cytosol. Adenosine kinase (EC 2.7.1.74), encoded by WP_076649981.1.
- GTP + H2O → GMP + H+ + Diphosphate in the cytosol. Nucleoside triphosphate pyrophosphorylase (gtp) (EC 3.6.1.8), encoded by WP_076648782.1 or WP_076649675.1.
- ATP + H2O → AMP + H+ + Diphosphate in the cytosol. Nucleoside triphosphate pyrophosphorylase (atp) (EC 3.6.1.8), encoded by WP_076649675.1.
- ADP + Reduced thioredoxin → DADP + H2O + Oxidized thioredoxin in the cytosol. Ribonucleoside-diphosphate reductase (ADP) (EC 1.17.4.1), encoded by WP_076647092.1 or WP_076647539.1 or WP_076648961.1 or WP_076649633.1.
- ATP + DAMP ⇌ ADP + DADP in the cytosol. Deoxyadenylate kinase (EC 2.7.4.3), encoded by WP_076649981.1 or WP_076650109.1.
- ATP + DADP ⇌ ADP + DATP in the cytosol. Nucleoside-diphosphate kinase (ATP:dADP) (EC 2.7.4.6), encoded by WP_076649691.1.
- DATP + H+ + H2O → DITP + Ammonium in the cytosol. DATP amine hydrolysis (spontaneous), spontaneous (no gene).
- DITP + H2O → DIMP + H+ + Diphosphate in the cytosol. Nucleoside triphosphate pyrophosphorylase (ditp) (EC 3.6.1.66), encoded by WP_076648927.1.
- DIMP + H2O → Deoxyinosine + Phosphate in the cytosol. 5'-nucleotidase (dIMP), encoded by WP_076650002.1.
- DATP + H2O → DAMP + H+ + Diphosphate in the cytosol. Nucleoside triphosphate pyrophosphorylase (datp) (EC 3.6.1.19), encoded by WP_076649675.1.
- DAMP + H2O → Deoxyadenosine + Phosphate in the cytosol. 5'-nucleotidase (dAMP) (EC 3.1.3.89), encoded by WP_076650002.1 or WP_083946281.1.
- GDP + Reduced thioredoxin → DGDP + H2O + Oxidized thioredoxin in the cytosol. Ribonucleoside-diphosphate reductase (GDP) (EC 1.17.4.1), encoded by WP_076647092.1 or WP_076647539.1 or WP_076648961.1 or WP_076649633.1.
- ATP + DGMP ⇌ ADP + DGDP in the cytosol. Deoxyguanylate kinase (dGMP:ATP) (EC 2.7.4.8), encoded by WP_076647300.1 or WP_076649696.1.
- ATP + DGDP ⇌ ADP + DGTP in the cytosol. Nucleoside-diphosphate kinase (ATP:dGDP) (EC 2.7.4.6), encoded by WP_076649691.1.
- DGTP + H2O → DGMP + H+ + Diphosphate in the cytosol. Nucleoside triphosphate pyrophosphorylase (dgtp) (EC 3.6.1.19), encoded by WP_076648782.1 or WP_076649675.1.
- DGMP + H2O → Deoxyguanosine + Phosphate in the cytosol. 5'-nucleotidase (dGMP) (EC 3.1.3.89), encoded by WP_076650002.1 or WP_083946281.1.
- DGTP + H2O → Deoxyguanosine + Inorganic triphosphate in the cytosol. Nucleoside triphosphate tripolyhydrolase (EC 3.1.5.1), encoded by WP_076650001.1.
- Reduced thioredoxin + UDP → DUDP + H2O + Oxidized thioredoxin in the cytosol. Ribonucleoside-diphosphate reductase (UDP) (EC 1.17.4.1), encoded by WP_076647092.1 or WP_076647539.1 or WP_076648961.1 or WP_076649633.1.
- ATP + DUDP ⇌ ADP + DUTP in the cytosol. Nucleoside-diphosphate kinase (ATP:dUDP) (EC 2.7.4.6), encoded by WP_076649691.1.
- DUTP + H2O → DUMP + H+ + Diphosphate in the cytosol. DUTP diphosphatase (EC 3.6.1.23), encoded by WP_076649544.1.
- DUMP + H2O → Deoxyuridine + Phosphate in the cytosol. 5'-nucleotidase (dUMP) (EC 3.1.3.89), encoded by WP_076650002.1 or WP_083946281.1.
- ATP + Deoxyuridine → ADP + DUMP + H+ in the cytosol. Deoxyuridine kinase (ATP:Deoxyuridine) (EC 2.7.1.21), no gene assigned.
- DUMP + 5,10-Methylenetetrahydrofolate → 7,8-Dihydrofolate + DTMP in the cytosol. Thymidylate synthase (EC 2.1.1.45), encoded by WP_076650442.1.
- ATP + DTMP ⇌ ADP + DTDP in the cytosol. DTMP kinase (EC 2.7.4.9), encoded by WP_076649841.1.
- ATP + DTDP ⇌ ADP + DTTP in the cytosol. Nucleoside-diphosphate kinase (ATP:dTDP) (EC 2.7.4.6), encoded by WP_076649691.1.
- DTTP + H2O → DTMP + H+ + Diphosphate in the cytosol. Nucleoside triphosphate pyrophosphorylase (dttp) (EC 3.6.1.19), encoded by WP_076649675.1.
- DTMP + H2O → Phosphate + Thymidine in the cytosol. 5'-nucleotidase (dTMP) (EC 3.1.3.89), encoded by WP_076650002.1 or WP_083946281.1.
- ATP + Thymidine → ADP + DTMP + H+ in the cytosol. Thymidine kinase (ATP:thymidine) (EC 2.7.1.21), no gene assigned.
- ATP + DUMP ⇌ ADP + DUDP in the cytosol. Uridylate kinase (dUMP) (EC 2.7.4.9), encoded by WP_076647123.1.